RNA polymerase - Pigmentiphaga sp. H8
KEGG pathway pig03020
Organism: Pigmentiphaga sp. H8 (Prokaryotes > Bacteria > Betaproteobacteria > Pigmentiphaga)
Derived from the reference map by orthology, which does not show that the pathway is active here.
Class: Genetic Information Processing > Transcription

[Genes]
* rpoB (EGT29_02670): DNA-directed RNA polymerase subunit beta [K03043; EC 2.7.7.6]
* EGT29_03065: DNA-directed RNA polymerase subunit alpha [K03040; EC 2.7.7.6]
* EGT29_11235: DNA-directed RNA polymerase subunit omega [K03060; EC 2.7.7.6]
